Complex: Predicted complex OGFR-PDCD4-TGIF2LY
Organism: Homo sapiens
Complex Portal accession: CPX-12821

Components:
PDCD4 (Programmed cell death protein 4, UniProt Q53EL6)
TGIF2LY (Homeobox protein TGIF2LY, UniProt Q8IUE0)
OGFR (Opioid growth factor receptor, UniProt Q9NZT2)

hu.MAP: huMAP3_11945.1
Evidence: machine learning method evidence used in automatic assertion (ECO:0008004)